Organism: Blastomyces silverae. Proteins placed by automatic annotation (unreviewed entries).

Other members. Genes: EMPG_15668 (A0A0H1BC40), EMPG_15737 (A0A0H1BCV1), EMPG_12132 (A0A0H1BNI9)

Pathway: protein sumoylation (protein modification) in Blastomyces silverae.
